# Cell wall organisation > cutin and suberin > cutin polyester biosynthesis

Organism: Ceratophyllum demersum
Source: MapMan bin assignment (PLAZA 5.0)

Cell wall organisation > cutin and suberin > cutin polyester biosynthesis > lysophospholipase (BDG) (5):
CDE04G3593, CDE06G2015, CDE07G1859, CDE11G0271, CDE12G0968

Cell wall organisation > cutin and suberin > cutin polyester biosynthesis > cutin synthase (DCR) (1):
CDE05G0239

Identifier: 21.9.5
Parent bin: Cell wall organisation > cutin and suberin
Child terms with annotated genes: Cell wall organisation > cutin and suberin > cutin polyester biosynthesis > lysophospholipase (BDG) (5); Cell wall organisation > cutin and suberin > cutin polyester biosynthesis > cutin synthase (DCR) (1)
